Organism: Algoriphagus sanaruensis M8-2, genome GCF_001593605.1 (Bacteroidota); 10 of 12 orthologous groups of one pathway present.

- ArgA, N-acetylglutamate synthase (COG1246; EC 2.3.1.1): AO498_RS07910 (WP_067545699.1, 150 aa)
  L-glutamate + acetyl-CoA = N-acetyl-L-glutamate + CoA + H(+)
- ArgB, N-acetylglutamate kinase (COG0548; EC 2.7.2.8): AO498_RS11140 (WP_067547457.1, 266 aa)
  N-acetyl-L-glutamate + ATP = N-acetyl-L-glutamyl 5-phosphate + ADP
- ArgC, N-acetyl-gamma-glutamylphosphate reductase (COG0002; EC 1.2.1.38): AO498_RS11155 (WP_067547466.1, 321 aa)
  N-acetyl-L-glutamate 5-semialdehyde + phosphate + NADP(+) = N-acetyl-L-glutamyl 5-phosphate + NADPH + H(+)
- ArgD, Acetylornithine aminotransferase (COG4992; EC 2.6.1.11;EC 2.6.1.17): AO498_RS11150 (WP_067547463.1, 377 aa), AO498_RS12765 (WP_067550482.1, 393 aa), AO498_RS16565 (WP_067550036.1, 423 aa)
  N(2)-acetyl-L-ornithine + 2-oxoglutarate = N-acetyl-L-glutamate 5-semialdehyde + L-glutamate; N-succinyl-(2S,6S)-2,6-diaminopimelate + 2-oxoglutarate = (S)-2-succinylamino-6-oxoheptanedioate + L-glutamate
- ArgE, Acetylornithine deacetylase (COG0624; EC 3.5.1.16): AO498_RS02620 (WP_067543401.1, 462 aa), AO498_RS04380 (WP_067544161.1, 475 aa), AO498_RS05090 (WP_067544439.1, 429 aa), AO498_RS05385 (WP_067544536.1, 429 aa), AO498_RS07045 (WP_067550317.1, 512 aa), AO498_RS07545 (WP_067545480.1, 430 aa), AO498_RS11135 (WP_067547453.1, 361 aa)
  N(2)-acetyl-L-ornithine + H2O = L-ornithine + acetate
- CarA, Carbamoylphosphate synthase small subunit (COG0505; EC 6.3.5.5): AO498_RS05665 (WP_067544619.1, 365 aa)
  hydrogencarbonate + L-glutamine + 2 ATP + H2O = carbamoyl phosphate + L-glutamate + 2 ADP + phosphate + 2 H(+)
- CarB, Carbamoylphosphate synthase large subunit (COG0458; EC 6.3.5.5): AO498_RS04415 (WP_067544174.1, 939 aa), AO498_RS14135 (WP_067549034.1, 427 aa)
  hydrogencarbonate + L-glutamine + 2 ATP + H2O = carbamoyl phosphate + L-glutamate + 2 ADP + phosphate + 2 H(+)
- ArgF, Ornithine carbamoyltransferase (COG0078; EC 2.1.3.3): AO498_RS11145 (WP_067547460.1, 314 aa)
  carbamoyl phosphate + L-ornithine = L-citrulline + phosphate + H(+)
- ArgG, Argininosuccinate synthase (COG0137; EC 6.3.4.5): AO498_RS11160 (WP_067547469.1, 397 aa)
  L-citrulline + L-aspartate + ATP = 2-(N(omega)-L-arginino)succinate + AMP + diphosphate + H(+)
- ArgH, Argininosuccinate lyase (COG0165; EC 4.3.2.1): AO498_RS11130 (WP_067547450.1, 444 aa)
  2-(N(omega)-L-arginino)succinate = fumarate + L-arginine
Not found in this genome: ArgJ (COG1364), ArgD (COG0160)

Pathway or system: Arginine biosynthesis.
